Pathway: Vitamin B6 metabolism - Thermococcus nautili
KEGG pathway tnu00750
Organism: Thermococcus nautili (Prokaryotes > Archaea > Methanobacteriota > Thermococcus)
Derived from the reference map by orthology, which does not show that the pathway is active here.
Class: Metabolism > Metabolism of cofactors and vitamins

Reactions
  D-Ribose 5-phosphate + D-Glyceraldehyde 3-phosphate + L-Glutamine => Pyridoxal phosphate. D-Ribose 5-phosphate + D-Glyceraldehyde 3-phosphate + L-Glutamine <=> Pyridoxal phosphate + L-Glutamate + 3 H2O + Orthophosphate (R10089, EC 4.3.3.6). Catalysed by pyridoxal 5'-phosphate synthase pdxS subunit: BD01_1762; pyridoxal 5'-phosphate synthase pdxT subunit: BD01_1761.
  O-Phospho-4-hydroxy-L-threonine => 4-Hydroxy-L-threonine. O-Phospho-4-hydroxy-L-threonine + H2O <=> 4-Hydroxy-L-threonine + Orthophosphate (R05086, EC 4.2.3.1). Catalysed by threonine synthase: BD01_1233, BD01_1642, BD01_2223.

Modules complete in this genome
  Pyridoxal phosphate biosynthesis, R5P + glyceraldehyde-3P + glutamine => pyridoxal-P (M00916)
